Nucleotide Salvage Pathway in Hydrogenophaga pseudoflava NBRC 102511
Subsystem of EMBL GEMs Hydrogenophaga pseudoflava NBRC 102511, a genome-scale metabolic model of Hydrogenophaga pseudoflava NBRC 102511. It holds 88 reactions and 63 genes.
The model file names no subsystems; reactions are grouped by the subsystem or pathway that their identifiers have in BiGG, VMH, KEGG or MetaCyc, so a group may be only a fragment of its pathway.

- AMP + ATP ⇌ 2 ADP in the cytosol. Adenylate kinase (EC 2.7.4.3), encoded by WP_066151059.1.
- AMP + GTP ⇌ ADP + GDP in the cytosol. Adentylate kinase (GTP) (EC 2.7.4.4), encoded by WP_066151059.1.
- ATP → CAMP + Diphosphate in the cytosol. Adenylate cyclase (EC 4.6.1.1), encoded by WP_066149444.1 or WP_066160217.1 or WP_084397485.1.
- CAMP + H2O → AMP + H+ in the cytosol. 3',5'-cyclic-nucleotide phosphodiesterase (EC 3.1.4.53), encoded by WP_066155512.1 or WP_066159391.1.
- ADPribose + H2O → AMP + 2 H+ + Alpha-D-Ribose 5-phosphate in the cytosol. ADPribose diphosphatase (EC 3.6.1.13), encoded by WP_066150108.1 or WP_066160925.1.
- AMP + H2O → Adenine + Alpha-D-Ribose 5-phosphate in the cytosol. AMP nucleosidase (EC 3.2.2.4), encoded by WP_066153830.1.
- Adenine + 5-Phospho-alpha-D-ribose 1-diphosphate → AMP + Diphosphate in the cytosol. Adenine phosphoribosyltransferase (EC 2.4.2.8), encoded by WP_066160757.1.
- 2 ATP + H+ → P1,P4-Bis(5'-adenosyl) tetraphosphate + Diphosphate in the cytosol. Ap4A synthetase (EC 2.7.7), encoded by WP_066153435.1.
- P1,P4-Bis(5'-adenosyl) tetraphosphate + H2O → 2 ADP + 2 H+ in the cytosol. Ap4A hydrolase (EC 3.6.1.41), encoded by WP_066156416.1.
- ATP + H+ + H2O → ITP + Ammonium in the cytosol. ATP amine hydrolysis (spontaneous) (EC 3.5.4.18), spontaneous (no gene).
- AMP + ITP ⇌ ADP + IDP in the cytosol. Adentylate kinase (ITP), encoded by WP_066151059.1.
- H2O + ITP → H+ + IDP + Phosphate in the cytosol. Nucleoside-triphosphatase (ITP) (EC 3.6.1.5), encoded by WP_084397418.1.
- H2O + ITP → H+ + IMP + Diphosphate in the cytosol. Nucleoside triphosphate pyrophosphorylase (itp) (EC 3.6.1.8), encoded by WP_066158513.1.
- H2O + IMP → Inosine + Phosphate in the cytosol. 5'-nucleotidase (IMP) (EC 3.1.3.5), encoded by WP_066149402.1 or WP_066154658.1.
- H2O + Inosine → Hypoxanthine + D-Ribose in the cytosol. Inosine hydrolase (EC 3.2.2.8), no gene assigned.
- H2O + Hypoxanthine + NAD+ → H+ + NADH + Xanthine in the cytosol. Hypoxanthine dehydrogenase (EC 1.17.1.4), encoded by WP_066155677.1 or WP_066155958.1 or WP_066158769.1 or WP_066158772.1 or (WP_066156364.1 and WP_066156365.1).
- Phosphate + Xanthosine ⇌ Alpha-D-Ribose 1-phosphate + Xanthine in the cytosol. Purine-nucleoside phosphorylase (Xanthosine) (EC 2.4.2.1), no gene assigned.
- Guanosine + Phosphate ⇌ Guanine + Alpha-D-Ribose 1-phosphate in the cytosol. Purine-nucleoside phosphorylase (Guanosine) (EC 2.4.2.15), no gene assigned.
- Guanine + H+ + H2O → Ammonium + Xanthine in the cytosol. Guanine deaminase (EC 3.5.4.3), encoded by WP_066156401.1 or WP_066160662.1.
- H2O + NAD+ + Xanthine → H+ + NADH + Urate in the cytosol. Xanthine dehydrogenase (EC 1.17.1.4), encoded by WP_066151682.1 or WP_066155677.1 or WP_066155958.1 or WP_066158769.1 or WP_066158772.1 or (WP_066156364.1 and WP_066156365.1).
- 5-Phospho-alpha-D-ribose 1-diphosphate + Xanthine → Diphosphate + Xanthosine 5'-phosphate in the cytosol. Xanthine phosphoribosyltransferase (EC 2.4.2.8), encoded by WP_066154176.1.
- H2O + Xanthosine 5'-phosphate → Phosphate + Xanthosine in the cytosol. 5'-nucleotidase (XMP) (EC 3.1.3.5), encoded by WP_066149402.1 or WP_066154658.1.
- Guanine + 5-Phospho-alpha-D-ribose 1-diphosphate → GMP + Diphosphate in the cytosol. Guanine phosphoribosyltransferase (EC 2.4.2.8), encoded by WP_066154176.1.
- ATP + GMP ⇌ ADP + GDP in the cytosol. Guanylate kinase (GMP:ATP) (EC 2.7.4.8), encoded by WP_066158521.1.
- GMP + H2O → Guanosine + Phosphate in the cytosol. 5'-nucleotidase (GMP) (EC 3.1.3.5), encoded by WP_066149402.1 or WP_066154658.1.
- Deoxyguanosine + Phosphate ⇌ 2-Deoxy-D-ribose 1-phosphate + Guanine in the cytosol. Purine-nucleoside phosphorylase (Deoxyguanosine) (EC 2.4.2.4), no gene assigned.
- Deoxyuridine + Phosphate ⇌ 2-Deoxy-D-ribose 1-phosphate + Uracil in the cytosol. Deoxyuridine phosphorylase (EC 2.4.2.4), encoded by WP_066151450.1.
- Deoxyinosine + Phosphate ⇌ 2-Deoxy-D-ribose 1-phosphate + Hypoxanthine in the cytosol. Purine-nucleoside phosphorylase (Deoxyinosine) (EC 2.4.2.4), no gene assigned.
- Phosphate + Thymidine ⇌ 2-Deoxy-D-ribose 1-phosphate + Thymine in the cytosol. Thymidine phosphorylase (EC 2.4.2.4), encoded by WP_066151450.1.
- Hypoxanthine + 5-Phospho-alpha-D-ribose 1-diphosphate → IMP + Diphosphate in the cytosol. Hypoxanthine phosphoribosyltransferase (Hypoxanthine) (EC 2.4.2.8), encoded by WP_066154176.1.
- 5-Phospho-alpha-D-ribose 1-diphosphate + Uracil → Diphosphate + UMP in the cytosol. Uracil phosphoribosyltransferase (EC 2.4.2.9), encoded by WP_066149688.1 or WP_066158878.1.
- H2O + UMP → Phosphate + Uridine in the cytosol. 5'-nucleotidase (UMP) (EC 3.1.3.5), encoded by WP_066149402.1 or WP_066154658.1 or WP_084397054.1.
- ATP + Uridine → ADP + H+ + UMP in the cytosol. Uridine kinase  ATPUridine (EC 2.7.1.48), encoded by WP_066158274.1.
- ATP + UMP ⇌ ADP + UDP in the cytosol. UMP kinase (EC 2.7.4.4), encoded by WP_066154348.1.
- GTP + Uridine → GDP + H+ + UMP in the cytosol. Uridine kinase (GTP:Uridine) (EC 2.7.1.48), encoded by WP_066158274.1.
- Cytosine + H+ + H2O → Ammonium + Uracil in the cytosol. Cytosine deaminase (EC 3.5.4.1), encoded by WP_066156318.1 or WP_066160207.1.
- 2 GTP → 2 Diphosphate + Cyclic diguanosine monophosphate in the cytosol. Diguanylate cyclase, encoded by WP_066153507.1 or WP_066154016.1 or WP_066154387.1 or WP_066154915.1 or WP_066155040.1 or WP_066159418.1 or WP_079365113.1 or WP_084397124.1 or WP_084397593.1.
- GTP + H+ + H2O → Ammonium + XTP in the cytosol. GTP amine hydrolysis (spontaneous), spontaneous (no gene).
- H2O + XTP → H+ + Diphosphate + Xanthosine 5'-phosphate in the cytosol. Nucleoside triphosphate pyrophosphorylase (xtp) (EC 3.6.1.66), encoded by WP_066158513.1.
- GTP → 3',5'-Cyclic GMP + Diphosphate in the cytosol. Guanylate cyclase (EC 4.6.1.2), encoded by WP_084397485.1.
- 3',5'-Cyclic GMP + H2O → GMP + H+ in the cytosol. 3',5'-cyclic-nucleotide phosphodiesterase (EC 3.1.4.35), encoded by WP_066155512.1.
- H2O + 5-Phosphoguanylyl(3->5)guanosine → 2 GMP + H+ in the cytosol. Linear diguanylate phosphodiesterase, no gene assigned.
- ATP + GDP ⇌ ADP + GTP in the cytosol. Nucleoside-diphosphate kinase (ATP:GDP) (EC 2.7.4.6), encoded by WP_066151059.1 or WP_066154216.1.
- ATP + UDP ⇌ ADP + UTP in the cytosol. Nucleoside-diphosphate kinase (ATP:UDP) (EC 2.7.4.6), encoded by WP_066151059.1 or WP_066154216.1.
- Reduced thioredoxin + UTP → DUTP + H2O + Oxidized thioredoxin in the cytosol. Ribonucleoside triphosphate reductase  UTP (EC 1.17.4.2), encoded by WP_066157102.1.
- DUTP + H2O → DUMP + H+ + Diphosphate in the cytosol. DUTP diphosphatase (EC 3.6.1.23), encoded by WP_066159022.1.
- DUMP + H2O → Deoxyuridine + Phosphate in the cytosol. 5'-nucleotidase (dUMP) (EC 3.1.3.89), encoded by WP_066154658.1 or WP_084397054.1.
- ATP + Deoxyuridine → ADP + DUMP + H+ in the cytosol. Deoxyuridine kinase (ATP:Deoxyuridine) (EC 2.7.1.21), no gene assigned.
- DUMP + 5,10-Methylenetetrahydrofolate → 7,8-Dihydrofolate + DTMP in the cytosol. Thymidylate synthase (EC 2.1.1.45), encoded by WP_066155903.1 or WP_066157115.1.
- ATP + DTMP ⇌ ADP + DTDP in the cytosol. DTMP kinase (EC 2.7.4.9), encoded by WP_066160256.1.
- ATP + DTDP ⇌ ADP + DTTP in the cytosol. Nucleoside-diphosphate kinase (ATP:dTDP) (EC 2.7.4.6), encoded by WP_066151059.1 or WP_066154216.1.
- DTMP + H2O → Phosphate + Thymidine in the cytosol. 5'-nucleotidase (dTMP) (EC 3.1.3.89), encoded by WP_066154658.1 or WP_084397054.1.
- ATP + DUMP ⇌ ADP + DUDP in the cytosol. Uridylate kinase (dUMP) (EC 2.7.4.9), encoded by WP_066154348.1 or WP_066160256.1.
- ATP + DUDP ⇌ ADP + DUTP in the cytosol. Nucleoside-diphosphate kinase (ATP:dUDP) (EC 2.7.4.6), encoded by WP_066151059.1 or WP_066154216.1.
- ATP + H+ + Nicotinate D-ribonucleotide ⇌ Deamino-NAD+ + Diphosphate in the cytosol. Nicotinate-nucleotide adenylyltransferase (EC 2.7.7.18), encoded by WP_066151011.1 or WP_066151857.1.
- DIMP + H2O → Deoxyinosine + Phosphate in the cytosol. 5'-nucleotidase (dIMP), encoded by WP_066154658.1.
- CMP + H2O → Cytidine + Phosphate in the cytosol. 5'-nucleotidase (CMP) (EC 3.1.3.91), encoded by WP_066149402.1 or WP_066154658.1.
- ATP + Cytidine → ADP + CMP + H+ in the cytosol. ATP:cytidine 5'-phosphotransferase (EC 2.7.1.48), encoded by WP_066158274.1.
- Cytidine + GTP → CMP + GDP + H+ in the cytosol. Cytidine kinase (GTP) (EC 2.7.1.48), encoded by WP_066158274.1.
- AMP + H2O → Adenosine + Phosphate in the cytosol. 5'-nucleotidase (AMP) (EC 3.1.3.5), encoded by WP_066149402.1 or WP_066154658.1.
- Adenosine + H+ + H2O → Inosine + Ammonium in the cytosol. Adenosine deaminase (EC 3.5.4.4), encoded by WP_066156390.1.
- Adenosine + ATP → ADP + AMP + H+ in the cytosol. Adenosine kinase (EC 2.7.1.74), encoded by WP_066151059.1 or WP_066153445.1.
- GTP + H2O → GDP + H+ + Phosphate in the cytosol. Nucleoside-triphosphatase (GTP) (EC 3.6.5.6), encoded by WP_084397418.1.
- GTP + H2O → GMP + H+ + Diphosphate in the cytosol. Nucleoside triphosphate pyrophosphorylase (gtp) (EC 3.6.1.8), encoded by WP_066152930.1.
- ADP + Reduced thioredoxin → DADP + H2O + Oxidized thioredoxin in the cytosol. Ribonucleoside-diphosphate reductase (ADP) (EC 1.17.4.1), encoded by WP_066151299.1 or WP_066157065.1 or (WP_066158846.1 and WP_066158849.1).
- ATP + DAMP ⇌ ADP + DADP in the cytosol. Deoxyadenylate kinase (EC 2.7.4.3), encoded by WP_066151059.1 or WP_066155034.1.
- ATP + DADP ⇌ ADP + DATP in the cytosol. Nucleoside-diphosphate kinase (ATP:dADP) (EC 2.7.4.6), encoded by WP_066151059.1 or WP_066154216.1.
- DATP + H2O → DAMP + H+ + Diphosphate in the cytosol. Nucleoside triphosphate pyrophosphorylase (datp) (EC 3.6.1.19), encoded by WP_066153045.1.
- DAMP + H2O → Deoxyadenosine + Phosphate in the cytosol. 5'-nucleotidase (dAMP) (EC 3.1.3.89), encoded by WP_066154658.1.
- Deoxyadenosine + H+ + H2O → Deoxyinosine + Ammonium in the cytosol. Deoxyadenosine deaminase (EC 3.5.4.4), encoded by WP_066156390.1.
- GDP + Reduced thioredoxin → DGDP + H2O + Oxidized thioredoxin in the cytosol. Ribonucleoside-diphosphate reductase (GDP) (EC 1.17.4.1), encoded by WP_066151299.1 or WP_066157065.1 or (WP_066158846.1 and WP_066158849.1).
- ATP + DGMP ⇌ ADP + DGDP in the cytosol. Deoxyguanylate kinase (dGMP:ATP) (EC 2.7.4.8), encoded by WP_066158521.1.
- ATP + DGDP ⇌ ADP + DGTP in the cytosol. Nucleoside-diphosphate kinase (ATP:dGDP) (EC 2.7.4.6), encoded by WP_066151059.1 or WP_066154216.1.
- DGTP + H2O → DGMP + H+ + Diphosphate in the cytosol. Nucleoside triphosphate pyrophosphorylase (dgtp) (EC 3.6.1.19), encoded by WP_066152930.1.
- DGMP + H2O → Deoxyguanosine + Phosphate in the cytosol. 5'-nucleotidase (dGMP) (EC 3.1.3.89), encoded by WP_066154658.1.
- DGTP + H2O → Deoxyguanosine + Inorganic triphosphate in the cytosol. Nucleoside triphosphate tripolyhydrolase (EC 3.1.5.1), encoded by WP_066152795.1.
- Reduced thioredoxin + UDP → DUDP + H2O + Oxidized thioredoxin in the cytosol. Ribonucleoside-diphosphate reductase (UDP) (EC 1.17.4.1), encoded by WP_066151299.1 or WP_066157065.1 or (WP_066158846.1 and WP_066158849.1).
- ATP + Reduced thioredoxin → DATP + H2O + Oxidized thioredoxin in the cytosol. Ribonucleoside triphosphate reductase  ATP (EC 1.17.4.2), encoded by WP_066157102.1.
- GTP + Reduced thioredoxin → DGTP + H2O + Oxidized thioredoxin in the cytosol. Ribonucleoside triphosphate reductase  GTP (EC 1.17.4.2), encoded by WP_066157102.1.
- DCTP + H+ + H2O → DUTP + Ammonium in the cytosol. DCTP deaminase (EC 3.5.4.13), encoded by WP_066156404.1.
- ATP + CDP ⇌ ADP + CTP in the cytosol. Nucleoside-diphosphate kinase (ATP:CDP) (EC 2.7.4.6), encoded by WP_066151059.1 or WP_066154216.1.
- CTP + H2O → CDP + H+ + Phosphate in the cytosol. Nucleoside-triphosphatase (CTP) (EC 3.6.1.5), encoded by WP_084397418.1.
- CDP + Reduced thioredoxin → DCDP + H2O + Oxidized thioredoxin in the cytosol. Ribonucleoside-diphosphate reductase (CDP) (EC 1.17.4.1), encoded by WP_066151299.1 or WP_066157065.1 or (WP_066158846.1 and WP_066158849.1).
- ATP + DCDP ⇌ ADP + DCTP in the cytosol. Nucleoside-diphosphate kinase (ATP:dCDP) (EC 2.7.4.6), encoded by WP_066151059.1 or WP_066154216.1.
- DCTP + H2O → DCMP + H+ + Diphosphate in the cytosol. Nucleoside triphosphate pyrophosphorylase (dctp) (EC 3.6.1.65), encoded by WP_066152930.1.
- DCMP + H2O → Deoxycytidine + Phosphate in the cytosol. 5'-nucleotidase (dCMP) (EC 3.1.3.89), encoded by WP_066154658.1.
- CTP + H2O → CMP + H+ + Diphosphate in the cytosol. Nucleoside triphosphate pyrophosphorylase (ctp) (EC 3.6.1.8), encoded by WP_066152930.1.
- CTP + Reduced thioredoxin → DCTP + H2O + Oxidized thioredoxin in the cytosol. Ribonucleoside triphosphate reductase  CTP (EC 1.17.4.2), encoded by WP_066157102.1.

Genes: WP_066156390.1, WP_066151059.1, WP_066149444.1, WP_066160217.1, WP_084397485.1, WP_066153445.1, WP_066150108.1, WP_066160925.1, WP_066160757.1, WP_066153830.1, WP_066156416.1, WP_066153435.1, WP_066156318.1, WP_066160207.1, WP_066158274.1, WP_066155034.1, WP_066156404.1, WP_066158521.1, WP_066153507.1, WP_066154016.1, WP_066154387.1, WP_066154915.1, WP_066155040.1, WP_066159418.1, WP_079365113.1, WP_084397124.1, WP_084397593.1, WP_066160256.1, WP_066151450.1, WP_066159022.1, WP_066156401.1, WP_066160662.1, WP_066154176.1, WP_066155677.1, WP_066155958.1, WP_066158769.1, WP_066158772.1, WP_066156364.1, WP_066156365.1, WP_066154216.1, WP_066151011.1, WP_066151857.1, WP_066154658.1, WP_084397054.1, WP_066149402.1, WP_084397418.1, WP_066152930.1, WP_066158513.1, WP_066153045.1, WP_066152795.1, WP_066155512.1, WP_066159391.1, WP_066151299.1, WP_066157065.1, WP_066158846.1, WP_066158849.1, WP_066157102.1, WP_066155903.1, WP_066157115.1, WP_066154348.1, WP_066149688.1, WP_066158878.1, WP_066151682.1